Taurine and hypotaurine metabolism - Helicoverpa zea (corn earworm)
KEGG pathway hze00430
Organism: Helicoverpa zea (corn earworm) (Eukaryotes > Animals > Insects > Lepidoptera)
The steps and any description are KEGG's general ones. This genome's genes are matched to them by orthology.
Class: Metabolism > Metabolism of other amino acids

## Reactions
  L-Cysteine => 3-Sulfino-L-alanine. L-Cysteine + Oxygen <=> 3-Sulfino-L-alanine (R00893, EC 1.13.11.20). Catalysed by cysteine dioxygenase: 124643245.
  L-Cysteate => Taurine. L-Cysteate <=> Taurine + CO2 (R01682, EC 4.1.1.15, 4.1.1.29). Catalysed by glutamate decarboxylase: Gad1 (124643479); sulfinoalanine decarboxylase / aspartate 1-decarboxylase: black (124634835), 124640960.
  Taurine => 5-L-Glutamyl-taurine. (5-L-Glutamyl)-peptide + Taurine <=> Peptide + 5-L-Glutamyl-taurine (R01687, EC 2.3.2.2). Catalysed by gamma-glutamyltranspeptidase / glutathione hydrolase: 124646186; gamma-glutamyltranspeptidase / glutathione hydrolase / leukotriene-C4 hydrolase: 124637436, 124637866.
  3-Sulfino-L-alanine => Hypotaurine. 3-Sulfino-L-alanine <=> Hypotaurine + CO2 (R02466, EC 4.1.1.15, 4.1.1.29). Catalysed by glutamate decarboxylase: Gad1; sulfinoalanine decarboxylase / aspartate 1-decarboxylase: black, 124640960.
  Cysteamine => Hypotaurine. Cysteamine + Oxygen <=> Hypotaurine (R02467, EC 1.13.11.19). Catalysed by cysteamine dioxygenase: 124641798.
